16S rRNA modification in Dokdonella koreensis DS-123

Genome GCF_001632775.1 (Gammaproteobacteria); 12 of 16 orthologous groups present.

- RsmA, 16S rRNA A1518 and A1519 N6-dimethyltransferase RsmA/KsgA/DIM1 (COG0030; EC 2.1.1.182): I596_RS07370 (WP_223303933.1, 269 aa)
- RsmB, 16S rRNA C967 or C1407 C5-methylase, RsmB/RsmF family (COG0144; EC 2.1.1.176): I596_RS02150 (WP_190278964.1, 435 aa)
- RsmC, 16S rRNA G1207 or 23S rRNA G1835 methylase RsmC/RlmG (COG2813; EC 2.1.1.172;EC 2.1.1.174): I596_RS15965 (WP_067650207.1, 355 aa)
- RsmD, 16S rRNA G966 N2-methylase RsmD (COG0742; EC 2.1.1.171): I596_RS08340 (WP_067646340.1, 188 aa)
- RsmE, 16S rRNA U1498 N3-methylase RsmE (COG1385; EC 2.1.1.193): I596_RS12860 (WP_067648632.1, 244 aa)
- RsmG, 16S rRNA G527 N7-methylase RsmG (COG0357; EC 2.1.1.170): I596_RS16035 (WP_067650244.1, 216 aa)
- RmsH, 16S rRNA C1402 N4-methylase RsmH (COG0275; EC 2.1.1.199): I596_RS02530 (WP_190278967.1, 314 aa)
- RsmI, 16S rRNA C1402 (ribose-2'-O) methylase RsmI (COG0313; EC 2.1.1.198): I596_RS03015 (WP_067651361.1, 285 aa)
- RimM, 16S rRNA maturation factor RimM (COG0806): I596_RS07460 (WP_067645974.1, 169 aa)
- RsuA, 16S rRNA U516 or 23S rRNA U2605 pseudouridylate synthase RsuA (COG1187; EC 5.4.99.19): I596_RS08525 (WP_067646428.1, 559 aa), I596_RS14345 (WP_067649355.1, 253 aa), I596_RS15490 (WP_067649956.1, 179 aa), I596_RS15960 (WP_067650204.1, 234 aa)
- YbeY, 16S rRNA maturation RNase YbeY (COG0319): I596_RS15400 (WP_067649911.1, 156 aa)
- RlmE, 16S rRNA U1369 methylase RlmE/FtsJ (COG0293): I596_RS09740 (WP_067647070.1, 205 aa)
Not found in this genome: IMP4 (COG2136), Nop10 (COG2260), Tsr3 (COG2042), GAR1 (COG3277)
